Aminoacyl-tRNA biosynthesis - Thermoplasmatales archaeon BRNA1
KEGG pathway tar00970
Organism: Thermoplasmatales archaeon BRNA1 (Prokaryotes > Archaea > Thermoplasmatota > unclassified Thermoplasmatales)
The steps and any description are KEGG's general ones. This genome's genes are matched to them by orthology.
Only part of this genome's gene assignments is listed here.
Class: Genetic Information Processing > Translation

Reactions
L-Asparaginyl-tRNA(Asn) => L-Aspartyl-tRNA(Asn). L-Asparaginyl-tRNA(Asn) + L-Glutamate + Orthophosphate + ADP <=> L-Aspartyl-tRNA(Asn) + L-Glutamine + ATP + H2O (R04212, EC 6.3.5.6). Catalysed by aspartyl-tRNA(Asn)/glutamyl-tRNA(Gln) amidotransferase subunit A: TALC_01349; aspartyl-tRNA(Asn)/glutamyl-tRNA(Gln) amidotransferase subunit B: TALC_01350.
L-Cysteine => L-Cysteinyl-tRNA(Cys). ATP + L-Cysteine + tRNA(Cys) <=> AMP + Diphosphate + L-Cysteinyl-tRNA(Cys) (R03650, EC 6.1.1.16). Catalysed by cysteinyl-tRNA synthetase: TALC_00714.
Glutaminyl-tRNA => L-Glutamyl-tRNA(Gln). Glutaminyl-tRNA + L-Glutamate + Orthophosphate + ADP <=> L-Glutamyl-tRNA(Gln) + L-Glutamine + ATP + H2O (R03905, EC 6.3.5.7). Catalysed by aspartyl-tRNA(Asn)/glutamyl-tRNA(Gln) amidotransferase subunit A: TALC_01349; aspartyl-tRNA(Asn)/glutamyl-tRNA(Gln) amidotransferase subunit B: TALC_01350.
Glycine => Glycyl-tRNA(Gly). ATP + Glycine + tRNA(Gly) <=> AMP + Diphosphate + Glycyl-tRNA(Gly) (R03654, EC 6.1.1.14). Catalysed by glycyl-tRNA synthetase: TALC_01077.
L-Lysine => L-Lysyl-tRNA. ATP + L-Lysine + tRNA(Lys) <=> AMP + Diphosphate + L-Lysyl-tRNA (R03658, EC 6.1.1.6). Catalysed by lysyl-tRNA synthetase, class I: TALC_01218.
L-Proline => L-Prolyl-tRNA(Pro). ATP + L-Proline + tRNA(Pro) <=> AMP + Diphosphate + L-Prolyl-tRNA(Pro) (R03661, EC 6.1.1.15). Catalysed by prolyl-tRNA synthetase: TALC_00148.

Other genes on the map
TALC_01535: tRNA-Asn [K14220]
TALC_00383: tRNA-Gln [K14223]
TALC_01290: tRNA-Gln [K14223]
TALC_01092: tRNA-Pyl [K14239]
